Organism: Moraxella catarrhalis. Proteins placed by automatic annotation (unreviewed entries).

Sub-pathway: L-serine from 3-phospho-D-glycerate
Step 1 of 3: phosphoglycerate dehydrogenase (EC 1.1.1.95); 2-oxoglutarate reductase (EC 1.1.1.399). Genes: AO384_1193 (A0A198UHM1), EJK53_0275 (A0A3A9N897)
  (2R)-3-phosphoglycerate + NAD(+) = 3-phosphooxypyruvate + NADH + H(+) [RHEA:12641]
  (R)-2-hydroxyglutarate + NAD(+) = 2-oxoglutarate + NADH + H(+) [RHEA:49612]
Step 2 of 3: phosphoserine transaminase (EC 2.6.1.52). Genes: serC (AO384_1607, A0A198UG69)
  O-phospho-L-serine + 2-oxoglutarate = 3-phosphooxypyruvate + L-glutamate [RHEA:14329]
  4-(phosphooxy)-L-threonine + 2-oxoglutarate = (R)-3-hydroxy-2-oxo-4-phosphooxybutanoate + L-glutamate [RHEA:16573]
Step 3 of 3: phosphoserine phosphatase (EC 3.1.3.3). Genes: AO384_0008 (A0A198UQ75)
  O-phospho-L-serine + H2O = L-serine + phosphate [RHEA:21208]
  O-phospho-D-serine + H2O = D-serine + phosphate [RHEA:24873]

Pathway: L-serine biosynthesis (amino-acid biosynthesis) in Moraxella catarrhalis.
